Biotin biosynthesis II

Organism: Salvia hispanica
Source: Plant Reactome R-SHI-1119610; GO: biotin biosynthetic process (GO:0009102)

Inferred computationally, by protein orthology, from the curated rice pathway; names of forms and residue numbers follow that pathway's proteins.

Part of: Cofactor biosyntheses

Steps in order:

Step 1. 8-amino-7-oxononanoate synthase
Inputs: pimeloyl-CoA + L-Ala
Outputs: 7-keto-8-aminopelargonate + CO2 + CoA-SH
Location: cytosol
Enzyme or catalyst: 8-amino-7-oxononanoate synthase, 8-amino-7-oxononanoate synthase activity (EC 2.3.1.47)
Where:
  L-Ala = L-alanine zwitterion
  7-keto-8-aminopelargonate = 8-amino-7-oxononanoic acid
  CoA-SH = coenzyme A(4-)
  8-amino-7-oxononanoate synthase = any of g40669, Homologues of serine palmitoyltransferase 2 (LOC_OS11G31640.1)
  Homologues of serine palmitoyltransferase 2 (LOC_OS11G31640.1) = any of g14675, g23720
Followed by: step 2

Step 2. adenosylmethionine--8-amino-7-oxononanoate aminotransferase
Inputs: 7-keto-8-aminopelargonate + AdoMet
Outputs: S-adenosyl-4-methylthio-2-oxobutanoate + 7,8-diaminopelargonate
Location: cytosol
Enzyme or catalyst: adenosylmethionine--8-amino-7-oxononanoate transaminase, S-adenosyl-L-methionine:8-amino-7-oxononanoate transaminase activity (EC 2.6.1.62)
Where:
  AdoMet = S-adenosyl-L-methionine zwitterion
  S-adenosyl-4-methylthio-2-oxobutanoate = S-adenosyl-4-methylthio-2-oxobutanoic acid
  7,8-diaminopelargonate = 7,8-diaminononanoic acid
  adenosylmethionine--8-amino-7-oxononanoate transaminase = any of Homologues of aminotransferase (LOC_OS08G10510.1), g32365, g34703, g12610
  Homologues of aminotransferase (LOC_OS08G10510.1) = any of g42183, g35202

Participating genes (8): g12610, g14675, g23720, g32365, g34703, g35202, g40669, g42183